E3 ubiquitin ligases ubiquitinate target proteins

Organism: Bos taurus
Source: Reactome R-BTA-8866654; GO: protein ubiquitination (GO:0016567)

Inferred computationally, by protein orthology, from the curated human pathway; names of forms and residue numbers follow that pathway's proteins.

Parent pathway: Protein ubiquitination

Evidence (PubMed): 23747565, 23912815, 23657496, 23732108, 24699078, 17588513, 19436320, 19754430, 19489725, 26085183, 27312108, 22389392, 23624913

Steps in order:

Step 1: SHPRH binds monoUb-K164-PCNA, RAD6:RAD18, UBE2V2:Ub:UBE2N
Inputs: Ub:UBE2N:UBE2V2 + MonoUb:K164-PCNA homotrimer + SHPRH + RAD18:UBE2B
Outputs: SHPRH:monoUb:K164-PCNA:RAD18:UBE2B:Ub:UBE2N:UBE2V2
Location: nucleoplasm
Where:
  Ub:UBE2N:UBE2V2 = complex of A0A3Q1MNS5, Ub:UBE2N
  Ub:UBE2N = complex of Ubiquitin, Ub-C87-UBE2N
  Ubiquitin = any of UBB(1-76), UBA52(1-76), RPS27A(1-76), UBC(1-76)
  Ub-C87-UBE2N: with S-(glycyl)-L-cysteine (Cys-Gly) at 87
  MonoUb:K164-PCNA homotrimer = complex of MonoUb:K164-PCNA, 2 PCNA
  MonoUb:K164-PCNA = complex of Ubiquitin, MonoUb-K164-PCNA
  MonoUb-K164-PCNA: with ubiquitinylated lysine at 164
  RAD18:UBE2B = complex of RAD18 homodimer, 2 UBE2B
  RAD18 homodimer = complex of 2 RAD18
  SHPRH:monoUb:K164-PCNA:RAD18:UBE2B:Ub:UBE2N:UBE2V2 = complex of Ub:UBE2N:UBE2V2, MonoUb:K164-PCNA homotrimer, SHPRH, RAD18:UBE2B
Evidence (PubMed): 17130289, 17108083, 18719106
Followed by: step 2

Step 2: SHPRH polyubiquitinates monoubiquitinated PCNA
Inputs: 8 Ub:UBE2N:UBE2V2 + SHPRH:monoUb:K164-PCNA:RAD18:UBE2B:Ub:UBE2N:UBE2V2
Outputs: SHPRH + RAD18:UBE2B + 9 UBE2N:UBE2V2 + K63polyUb-K164-PCNA homotrimer
Location: nucleoplasm
Enzyme or catalyst: SHPRH:monoUb:K164-PCNA:RAD18:UBE2B:Ub:UBE2N:UBE2V2, ubiquitin protein ligase activity (active unit: SHPRH) (EC 2.3.2.-)
Where:
  UBE2N:UBE2V2 = complex of A0A3Q1MNS5, UBE2N
  K63polyUb-K164-PCNA homotrimer = complex of 3 K63polyUb-K164-PCNA
  K63polyUb-K164-PCNA: with ubiquitinylated lysine at 164
Evidence (PubMed): 17130289, 17108083, 18719106

Step 3: HLTF binds monoUb-K164-PCNA, RAD6:RAD18, UBE2V2:Ub:UBE2N
Inputs: Ub:UBE2N:UBE2V2 + HLTF + MonoUb:K164-PCNA homotrimer + RAD18:UBE2B
Outputs: HLTF:monoUb:K164-PCNA:RAD18:UBE2B:Ub:UBE2N:UBE2V2
Location: nucleoplasm
Where:
  HLTF:monoUb:K164-PCNA:RAD18:UBE2B:Ub:UBE2N:UBE2V2 = complex of Ub:UBE2N:UBE2V2, HLTF, MonoUb:K164-PCNA homotrimer, RAD18:UBE2B
Evidence (PubMed): 18316726, 18719106, 19723507
Followed by: step 4

Step 4: HLTF polyubiquitinates monoubiquitinated PCNA
Inputs: 8 Ub:UBE2N:UBE2V2 + HLTF:monoUb:K164-PCNA:RAD18:UBE2B:Ub:UBE2N:UBE2V2
Outputs: HLTF + RAD18:UBE2B + 9 UBE2N:UBE2V2 + K63polyUb-K164-PCNA homotrimer
Location: nucleoplasm
Enzyme or catalyst: HLTF:monoUb:K164-PCNA:RAD18:UBE2B:Ub:UBE2N:UBE2V2, ubiquitin protein ligase activity (active unit: HLTF) (EC 2.3.2.-)
Evidence (PubMed): 18316726, 18719106, 21396873, 19723507, 26350214

Step 5: RNF20:RNF40 binds PAF complex, Ubiquitin:UBE2A,B (Ubiquitin:RAD6), WAC and Histone H2B
Inputs: Histone HIST1H2B + RNF20:RNF40 + WAC + PAF1C + Ub:UBE2A,B
Outputs: PAF1c:WAC:RNF20:RNF40:Ub:UBE2A,B:HIST1H2B
Location: nucleoplasm
Where:
  Histone HIST1H2B = any of HIST1H2BB, H2B1_BOVIN, HIST1H2BH homologue F2Z4E8, A0A3Q1MEU7, A0A452DJK3, Homologues of HIST1H2BL, HIST1H2BN homologue H2AC12, HIST1H2BO homologue G3MXG1
  Homologues of HIST1H2BL = any of HIST1H2BL homologue E1B7N8, HIST1H2BL homologue E1B896, HIST1H2BL homologue E1B975, HIST1H2BL homologue E1BAA6, HIST1H2BL homologue E1BDE9, HIST1H2BL homologue E1BL10, HIST1H2BL homologue E1BL49, HIST1H2BL homologue E1BM22, HIST1H2BL homologue E1BPK0, HIST1H2BL homologue F1MJU1, HIST1H2BL homologue F1N6G1, HIST1H2BL homologue G3MWH4, HIST1H2BL homologue G3MXG7, HIST1H2BL homologue G3MXL0, HIST1H2BL homologue G3MXT2, HIST1H2BL homologue G3MYB1, HIST1H2BL homologue G3MZR4, HIST1H2BL homologue G3N011, HIST1H2BL homologue G3N080, HIST1H2BL homologue G3N0F3, HIST1H2BL homologue G3N0L9, HIST1H2BL homologue G3N1G0, HIST1H2BL homologue G3N1R5, HIST1H2BL homologue G3N3L9, HIST1H2BL homologue G5E6I9, HIST1H2BL homologue G5E6T5, H2B1_BOVIN, H2B
  RNF20:RNF40 = complex of 2 RNF20, 2 RNF40
  PAF1C = complex of Ghost homologue of RTF1, A0A3Q1LW99, SKIC8, CTR9, CDC73, PAF1
  Ub:UBE2A,B = complex of Ub-C88-UBE2A,B, Ubiquitin
  Ub-C88-UBE2A,B = any of Ub-C88-UBE2A, Ub-C88-UBE2B
  Ub-C88-UBE2A: with S-(glycyl)-L-cysteine (Cys-Gly) at 88
  Ub-C88-UBE2B: with S-(glycyl)-L-cysteine (Cys-Gly) at 88
  PAF1c:WAC:RNF20:RNF40:Ub:UBE2A,B:HIST1H2B = complex of Histone HIST1H2B, RNF20:RNF40, WAC, PAF1C, Ub:UBE2A,B
Evidence (PubMed): 21329877, 22021426, 16307923, 27569044, 19410543
Followed by: step 6

Step 6: RNF20:RNF40 monoubiquitinates Histone H2B
Inputs: PAF1c:WAC:RNF20:RNF40:Ub:UBE2A,B:HIST1H2B
Outputs: HIST1H2BA-D,H,J-O + RNF20:RNF40 + WAC + PAF1C + UBE2A,B
Location: nucleoplasm
Enzyme or catalyst: PAF1c:WAC:RNF20:RNF40:Ub:UBE2A,B:HIST1H2B, ubiquitin protein ligase activity (active unit: RNF20:RNF40) (EC 2.3.2.-)
Where:
  HIST1H2BA-D,H,J-O = any of Ub-HIST1H2BB homologue H2AC20, Ub-HIST1H2BC homologue H2BC13, Ub-HIST1H2BH homologue F2Z4E8, Ub-HIST1H2BJ homologue A0A3Q1MEU7, Ub-HIST1H2BK homologue A0A452DJK3, Homologues of Ub-HIST1H2BL, Ub-HIST1H2BN homologue H2AC12, Ub-HIST1H2BO homologue G3MXG1
  Ub-HIST1H2BB homologue H2AC20: with ubiquitinylated lysine at 120
  Ub-HIST1H2BC homologue H2BC13: with ubiquitinylated lysine at 120
  Ub-HIST1H2BH homologue F2Z4E8: with ubiquitinylated lysine at 120
  Ub-HIST1H2BJ homologue A0A3Q1MEU7: with ubiquitinylated lysine at 120
  Ub-HIST1H2BK homologue A0A452DJK3: with ubiquitinylated lysine at 120
  Homologues of Ub-HIST1H2BL = any of Ub-HIST1H2BL homologue E1B7N8, Ub-HIST1H2BL homologue E1B896, Ub-HIST1H2BL homologue E1B975, Ub-HIST1H2BL homologue E1BAA6, Ub-HIST1H2BL homologue E1BDE9, Ub-HIST1H2BL homologue E1BL10, Ub-HIST1H2BL homologue E1BL49, Ub-HIST1H2BL homologue E1BM22, Ub-HIST1H2BL homologue E1BPK0, Ub-HIST1H2BL homologue F1MJU1, Ub-HIST1H2BL homologue F1N6G1, Ub-HIST1H2BL homologue G3MWH4, Ub-HIST1H2BL homologue G3MXG7, Ub-HIST1H2BL homologue G3MXL0, Ub-HIST1H2BL homologue G3MXT2, Ub-HIST1H2BL homologue G3MYB1, Ub-HIST1H2BL homologue G3MZR4, Ub-HIST1H2BL homologue G3N011, Ub-HIST1H2BL homologue G3N080, Ub-HIST1H2BL homologue G3N0F3, Ub-HIST1H2BL homologue G3N0L9, Ub-HIST1H2BL homologue G3N1G0, Ub-HIST1H2BL homologue G3N1R5, Ub-HIST1H2BL homologue G3N3L9, Ub-HIST1H2BL homologue G5E6I9, Ub-HIST1H2BL homologue G5E6T5, Ub-HIST1H2BC homologue H2BC13, H2B {ubiquitinylated lysine at 120}
  Ub-HIST1H2BL homologue E1B7N8: with ubiquitinylated lysine at 120
  Ub-HIST1H2BL homologue E1B896: with ubiquitinylated lysine at 120
  Ub-HIST1H2BL homologue E1B975: with ubiquitinylated lysine at 120
  Ub-HIST1H2BL homologue E1BAA6: with ubiquitinylated lysine at 120
  Ub-HIST1H2BL homologue E1BDE9: with ubiquitinylated lysine at 120
  Ub-HIST1H2BL homologue E1BL10: with ubiquitinylated lysine at 120
  Ub-HIST1H2BL homologue E1BL49: with ubiquitinylated lysine at 120
  Ub-HIST1H2BL homologue E1BM22: with ubiquitinylated lysine at 120
  Ub-HIST1H2BL homologue E1BPK0: with ubiquitinylated lysine at 120
  Ub-HIST1H2BL homologue F1MJU1: with ubiquitinylated lysine at 120
  Ub-HIST1H2BL homologue F1N6G1: with ubiquitinylated lysine at 120
  Ub-HIST1H2BL homologue G3MWH4: with ubiquitinylated lysine at 120
  Ub-HIST1H2BL homologue G3MXG7: with ubiquitinylated lysine at 120
  Ub-HIST1H2BL homologue G3MXL0: with ubiquitinylated lysine at 120
  Ub-HIST1H2BL homologue G3MXT2: with ubiquitinylated lysine at 120
  Ub-HIST1H2BL homologue G3MYB1: with ubiquitinylated lysine at 120
  Ub-HIST1H2BL homologue G3MZR4: with ubiquitinylated lysine at 120
  Ub-HIST1H2BL homologue G3N011: with ubiquitinylated lysine at 120
  Ub-HIST1H2BL homologue G3N080: with ubiquitinylated lysine at 120
  Ub-HIST1H2BL homologue G3N0F3: with ubiquitinylated lysine at 120
  Ub-HIST1H2BL homologue G3N0L9: with ubiquitinylated lysine at 120
  Ub-HIST1H2BL homologue G3N1G0: with ubiquitinylated lysine at 120
  Ub-HIST1H2BL homologue G3N1R5: with ubiquitinylated lysine at 120
  Ub-HIST1H2BL homologue G3N3L9: with ubiquitinylated lysine at 120
  Ub-HIST1H2BL homologue G5E6I9: with ubiquitinylated lysine at 120
  Ub-HIST1H2BL homologue G5E6T5: with ubiquitinylated lysine at 120
  Ub-HIST1H2BN homologue H2AC12: with ubiquitinylated lysine at 120
  Ub-HIST1H2BO homologue G3MXG1: with ubiquitinylated lysine at 120
  UBE2A,B = any of UBE2A, UBE2B
Evidence (PubMed): 21329877, 25170678, 27798111, 16307923, 19410543

Step 7: RNF144A binds PRKDC and Ubiquitin:UBE2L3
Inputs: Ub:UBE2L3 [cytosol] + RNF144A [endosome membrane] + PRKDC [cytosol]
Outputs: RNF144A:PRKDC:Ub:UBE2L3 [cytosol]
Where:
  Ub:UBE2L3 = complex of Ub-C86-UBE2L3, ubiquitin
  Ub-C86-UBE2L3: with S-(glycyl)-L-cysteine (Cys-Gly) at 86
  ubiquitin = any of UBB(1-76), UBA52(1-76), RPS27A(1-76), UBC(1-76)
  RNF144A:PRKDC:Ub:UBE2L3 = complex of Ub:UBE2L3, RNF144A, PRKDC
Evidence (PubMed): 24979766, 26216882
Followed by: step 8

Step 8: RNF144A polyubiquitinates PRKDC
Inputs: 2 Ub:UBE2L3 [cytosol] + RNF144A:PRKDC:Ub:UBE2L3 [cytosol]
Outputs: K48polyUb-PRKDC [cytosol] + RNF144A [endosome membrane] + 3 UBE2L3 [cytosol]
Enzyme or catalyst: RNF144A:PRKDC:Ub:UBE2L3 [cytosol], ubiquitin protein ligase activity (active unit: RNF144A) (EC 2.3.2.-)
Where:
  K48polyUb-PRKDC: with ubiquitinylated lysine
Evidence (PubMed): 24979766, 26216882

Step 9: RNF181 binds BCL10 and Ubiquitin:E2
Inputs: RNF181 [cytoplasm] + BCL10 [cytosol] + Ub:UBE2D1,UBE2D2,UBE2D3, UBE2E1,UBE2N [cytosol]
Outputs: RNF181:BCL10:Ub:E2 [cytoplasm]
Where:
  Ub:UBE2D1,UBE2D2,UBE2D3, UBE2E1,UBE2N = complex of Ub-UBE2D1,2,3,UBE2E1,UBE2N, ubiquitin
  Ub-UBE2D1,2,3,UBE2E1,UBE2N = any of Ub-C85-UBE2D1, Ub-C85-UBE2D2, Ub-C85-UBE2D3, Ub-C131-UBE2E1, Ub-C87-UBE2N
  Ub-C85-UBE2D1: with S-(glycyl)-L-cysteine (Cys-Gly) at 85
  Ub-C85-UBE2D2: with S-(glycyl)-L-cysteine (Cys-Gly) at 85
  Ub-C85-UBE2D3: with S-(glycyl)-L-cysteine (Cys-Gly) at 85
  Ub-C131-UBE2E1: with S-(glycyl)-L-cysteine (Cys-Gly) at 131
  RNF181:BCL10:Ub:E2 = complex of RNF181, BCL10, Ub:UBE2D1,UBE2D2,UBE2D3, UBE2E1,UBE2N
Evidence (PubMed): 26711259
Followed by: step 10

Step 10: RNF181 polyubiquinates BCL10
Inputs: RNF181:BCL10:Ub:E2 [cytoplasm] + 2 Ub:UBE2D1,UBE2D2,UBE2D3, UBE2E1,UBE2N [cytosol]
Outputs: K48polyUb-BCL10 [cytosol] + RNF181 [cytoplasm] + 3 UBE2D1,UBE2D2,UBE2D3,UBE2E1,UBE2N [cytosol]
Enzyme or catalyst: RNF181:BCL10:Ub:E2 [cytoplasm], ubiquitin protein ligase activity (active unit: RNF181) (EC 2.3.2.-)
Where:
  K48polyUb-BCL10: with ubiquitinylated lysine
  UBE2D1,UBE2D2,UBE2D3,UBE2E1,UBE2N = any of UBE2D1, UBE2D2, UBE2D3, UBE2E1, UBE2N
Evidence (PubMed): 26711259

Step 11: RNF152 binds RRAGA:GDP and Ubiquitin:UBE2D3
Inputs: Ub:UBE2N [cytosol] + A0A3Q1MJF4 [lysosomal membrane] + RRAGA:GDP [cytosol]
Outputs: RNF152:RRAGA:GDP:Ub:UBE2N [lysosomal membrane]
Where:
  RRAGA:GDP = complex of GDP, RRAGA
  RNF152:RRAGA:GDP:Ub:UBE2N = complex of Ub:UBE2N, A0A3Q1MJF4, RRAGA:GDP
Evidence (PubMed): 25936802, 21203937
Followed by: step 12

Step 12: RNF152 polyubiquitinates RRAGA
Inputs: 11 Ub:UBE2N [cytosol] + RNF152:RRAGA:GDP:Ub:UBE2N [lysosomal membrane]
Outputs: A0A3Q1MJF4 [lysosomal membrane] + 12 UBE2N [cytosol] + K63polyUb-K142,K220,K230,K244-RRAGA:GDP [cytosol]
Enzyme or catalyst: RNF152:RRAGA:GDP:Ub:UBE2N [lysosomal membrane], ubiquitin protein ligase activity (active unit: A0A3Q1MJF4) (EC 2.3.2.-)
Where:
  K63polyUb-K142,K220,K230,K244-RRAGA:GDP = complex of GDP, K63polyUb-K142,K220,K230,K244-RRAGA
  K63polyUb-K142,K220,K230,K244-RRAGA: with ubiquitinylated lysine at 142, ubiquitinylated lysine at 220, ubiquitinylated lysine at 230, ubiquitinylated lysine at 244
Evidence (PubMed): 25936802, 21203937

Step 13: PEX2:PEX10:PEX12 binds PEX5S,L (in PEX5S:PEX13:PEX14) and Ub:UBE2D1,2,3
Inputs: Ub:UBE2D1,2,3 [cytosol] + PEX5S,L:PEX13:PEX14:PEX2:PEX10:PEX12 [peroxisomal membrane]
Outputs: PEX2:PEX10:PEX12:PEX5S,L:Ub:UBE2D1,2,3:PEX13:PEX14 [peroxisomal membrane]
Where:
  Ub:UBE2D1,2,3 = complex of Ub-C85-UBE2D1,2,3, ubiquitin
  Ub-C85-UBE2D1,2,3 = any of Ub-C85-UBE2D1, Ub-C85-UBE2D2, Ub-C85-UBE2D3
  PEX5S,L:PEX13:PEX14:PEX2:PEX10:PEX12 = complex of PEX5, PEX13:PEX14, PEX2:PEX10:PEX12
  PEX13:PEX14 = complex of PEX13, PEX14
  PEX2:PEX10:PEX12 = complex of PEX12, PEX10, PEX2
  PEX2:PEX10:PEX12:PEX5S,L:Ub:UBE2D1,2,3:PEX13:PEX14 = complex of Ub:UBE2D1,2,3, PEX5S,L:PEX13:PEX14:PEX2:PEX10:PEX12
Evidence (PubMed): 21554508, 10562279, 18359941, 19208625, 17726030
Follows, from another pathway: Cargo of PEX5S,L translocates from the cytosol to the peroxisomal matrix (in Peroxisomal protein import)
Followed by: step 14

Step 14: PEX2:PEX10:PEX12 monoubiquitinates PEX5S,L at cysteine-11
Inputs: PEX2:PEX10:PEX12:PEX5S,L:Ub:UBE2D1,2,3:PEX13:PEX14 [peroxisomal membrane]
Outputs: PEX2:PEX10:PEX12:Ub:PEX5S,L:PEX13:PEX14 [peroxisomal membrane] + UBE2D1,2,3 [cytosol]
Enzyme or catalyst: PEX2:PEX10:PEX12:PEX5S,L:Ub:UBE2D1,2,3:PEX13:PEX14 [peroxisomal membrane], ubiquitin protein ligase activity (EC 2.3.2.-)
Where:
  PEX2:PEX10:PEX12:Ub:PEX5S,L:PEX13:PEX14 = complex of PEX13:PEX14, PEX2:PEX10:PEX12, Ub:PEX5L
  Ub:PEX5L = complex of ubiquitin, Ub-C11-PEX5L
  Ub-C11-PEX5L: with S-(glycyl)-L-cysteine (Cys-Gly) at 11
  UBE2D1,2,3 = any of UBE2D1, UBE2D2, UBE2D3
Evidence (PubMed): 8991089, 21554508, 26086376, 26344566, 24662292, 27597759, 18359941, 19208625, 17726030
Leads on, in another pathway, to: PEX2:PEX10:PEX12:Ub:PEX5S,L:PEX13:PEX14 binds PEX1:PEX6:PEX26 and ZFAND6 (in Peroxisomal protein import)

Participating genes (71): A0A3Q1LW99, A0A3Q1MEU7, A0A3Q1MJF4, A0A3Q1MNS5, A0A452DJK3, BCL10, CDC73, CTR9, E1B7N8, E1B896, E1B975, E1BAA6, E1BDE9, E1BL10, E1BL49, E1BM22, E1BPK0, F1MJU1, F1N6G1, F2Z4E8, G3MWH4, G3MXG1, G3MXG7, G3MXL0, G3MXT2, G3MYB1, G3MZR4, G3N011, G3N080, G3N0F3, G3N0L9, G3N1G0, G3N1R5, G3N3L9, G5E6I9, G5E6T5, H2AC12, H2AC20, H2B, H2BC13, HLTF, PAF1, PCNA, PEX10, PEX12, PEX13, PEX14, PEX2, PEX5, PRKDC, RAD18, RNF144A, RNF181, RNF20, RNF40, RPS27A, RRAGA, SHPRH, SKIC8, UBA52, UBB, UBC, UBE2A, UBE2B, UBE2D1, UBE2D2, UBE2D3, UBE2E1, UBE2L3, UBE2N, WAC